Organism: Alkalihalobacillus alcalophilus ATCC 27647 = CGMCC 1.3604. Proteins placed by automatic annotation (unreviewed entries).

Sub-pathway: (S)-dihydroorotate from bicarbonate
Step 1 of 3: carbamoyl-phosphate synthase (glutamine-hydrolyzing) (EC 6.3.5.5); glutaminase (EC 3.5.1.2). Genes: carA (BALCAV_0208445, A0A094WLQ8), carA (BALCAV_0210775, A0A094XF41)
  hydrogencarbonate + L-glutamine + 2 ATP + H2O = carbamoyl phosphate + L-glutamate + 2 ADP + phosphate + 2 H(+) [RHEA:18633]
  L-glutamine + H2O = L-glutamate + NH4(+) [RHEA:15889]
Step 1 of 3: carbamoyl-phosphate synthase (glutamine-hydrolyzing) (EC 6.3.5.5); carbamoyl-phosphate synthase (ammonia) (EC 6.3.4.16). Genes: carB (BALCAV_0208440, A0A094XG79)
  hydrogencarbonate + L-glutamine + 2 ATP + H2O = carbamoyl phosphate + L-glutamate + 2 ADP + phosphate + 2 H(+) [RHEA:18633]
  hydrogencarbonate + NH4(+) + 2 ATP = carbamoyl phosphate + 2 ADP + phosphate + 2 H(+) [RHEA:18029]
Step 2 of 3: aspartate carbamoyltransferase (EC 2.1.3.2). Genes: pyrB (BALCAV_0208455, A0A094WP61)
  carbamoyl phosphate + L-aspartate = N-carbamoyl-L-aspartate + phosphate + H(+) [RHEA:20013]
Step 3 of 3: dihydroorotase (EC 3.5.2.3). Genes: pyrC (BALCAV_0208450, A0A094YW83)
  (S)-dihydroorotate + H2O = N-carbamoyl-L-aspartate + H(+) [RHEA:24296]

Sub-pathway: orotate from (S)-dihydroorotate (NAD(+) route)
Step 1 of 1: dihydroorotate dehydrogenase (NAD(+)) (EC 1.3.1.14). Genes: pyrD (BALCAV_0208430, A0A094WP57)
  (S)-dihydroorotate + NAD(+) = orotate + NADH + H(+) [RHEA:13513]
  (S)-dihydroorotate + A = orotate + AH2 [RHEA:18073]

Sub-pathway: UMP from orotate
Step 1 of 2: orotate phosphoribosyltransferase (EC 2.4.2.10). Genes: pyrE (BALCAV_0208420, A0A094WLQ7)
  orotidine 5'-phosphate + diphosphate = orotate + 5-phospho-alpha-D-ribose 1-diphosphate [RHEA:10380]
Step 2 of 2: orotidine-5'-phosphate decarboxylase (EC 4.1.1.23). Genes: pyrF (BALCAV_0208425, A0A094YW81)
  orotidine 5'-phosphate + H(+) = UMP + CO2 [RHEA:11596]

Not placed at a step:
Other members. Genes: pyrK (BALCAV_0208435, A0A094WJ17)

Pathway: UMP biosynthesis via de novo pathway (pyrimidine metabolism) in Alkalihalobacillus alcalophilus ATCC 27647 = CGMCC 1.3604.
